# Nicotinate and nicotinamide metabolism - Bombus impatiens (common eastern bumble bee)
KEGG pathway bim00760
Organism: Bombus impatiens (common eastern bumble bee) (Eukaryotes > Animals > Insects > Hymenoptera)
Genes are placed on KEGG's reference pathway by orthology. The organism may not use every step.
Class: Metabolism > Metabolism of cofactors and vitamins

Reactions
- Deamino-NAD+ => NAD+. ATP + Deamino-NAD+ + L-Glutamine + H2O <=> AMP + Diphosphate + NAD+ + L-Glutamate (R00257, EC 6.3.5.1). Catalysed by NAD+ synthase (glutamine-hydrolysing): Nadsyn (100746662).
- Nicotinate D-ribonucleotide <=> Nicotinate. Nicotinate D-ribonucleotide + Diphosphate + ADP + Orthophosphate <=> Nicotinate + 5-Phospho-alpha-D-ribose 1-diphosphate + ATP + H2O + H+ (R01724, EC 6.3.4.21). Catalysed by nicotinate phosphoribosyltransferase: Naprt (100745459).
- Nicotinate D-ribonucleotide => Nicotinate D-ribonucleoside. Nicotinate D-ribonucleotide + H2O <=> Nicotinate D-ribonucleoside + Orthophosphate (R03346, EC 3.1.3.5). Catalysed by 5'-nucleotidase: Nt5b (100745806); 5'-nucleotidase: 100742117.
- Nicotinate D-ribonucleoside <=> Nicotinate. Nicotinate D-ribonucleoside + Orthophosphate <=> Nicotinate + alpha-D-Ribose 1-phosphate + H+ (R02295, EC 2.4.2.1). Catalysed by purine-nucleoside phosphorylase: 100746815.
- Nicotinate D-ribonucleoside => Nicotinate D-ribonucleotide. Nicotinate D-ribonucleotide + ADP <=> Nicotinate D-ribonucleoside + ATP (R03347, EC 2.7.1.173). Catalysed by nicotinamide/nicotinate riboside kinase: Nrk1 (100743234).
- NAD+ => Nicotinamide. NAD+ + H2O <=> Nicotinamide + ADP-ribose (R00102, EC 3.2.2.6). Catalysed by NAD(+) hydrolase SARM1: Sarm (100748489).
- NAD+ => NADP+. ATP + NAD+ <=> ADP + NADP+ (R00104, EC 2.7.1.23). Catalysed by NAD+ kinase: 100747649, 100748364, 100749556.
- NAD+ => Nicotinamide. NAD+ + Histone N6-acetyl-L-lysine + H2O <=> Nicotinamide + Histone-L-lysine + O-Acetyl-ADP-ribose + H+ (R10633, EC 2.3.1.286). Catalysed by NAD-dependent protein deacetylase sirtuin 1: Sirt1 (100750085); NAD-dependent protein deacetylase sirtuin 2: Sirt2 (100744089); NAD-dependent protein deacetylase/lipoamidase sirtuin 4: Sirt4 (100750112); NAD-dependent protein deacetylase sirtuin 5: 100746435; NAD-dependent protein deacetylase sirtuin 6: Sirt6 (100744880); NAD-dependent protein deacetylase sirtuin 7: Sirt7 (100748089).
- NAD+ => Nicotinamide. NAD+ + Protein N6-acetyl-L-lysine + H2O <=> Nicotinamide + Protein lysine + O-Acetyl-ADP-ribose + H+ (R10634, EC 2.3.1.286). Catalysed by NAD-dependent protein deacetylase sirtuin 1: Sirt1; NAD-dependent protein deacetylase sirtuin 2: Sirt2; NAD-dependent protein deacetylase/lipoamidase sirtuin 4: Sirt4; NAD-dependent protein deacetylase sirtuin 5: 100746435; NAD-dependent protein deacetylase sirtuin 6: Sirt6; NAD-dependent protein deacetylase sirtuin 7: Sirt7.
- Nicotinamide D-ribonucleotide => Nicotinamide-beta-riboside. Nicotinamide D-ribonucleotide + H2O <=> Nicotinamide-beta-riboside + Orthophosphate (R02323, EC 3.1.3.5). Catalysed by 5'-nucleotidase: Nt5b; 5'-nucleotidase: 100742117.
- Nicotinamide-beta-riboside <=> Nicotinamide. Nicotinamide-beta-riboside + Orthophosphate <=> Nicotinamide + alpha-D-Ribose 1-phosphate (R02294, EC 2.4.2.1). Catalysed by purine-nucleoside phosphorylase: 100746815.
- Nicotinamide-beta-riboside => Nicotinamide D-ribonucleotide. ATP + Nicotinamide-beta-riboside <=> ADP + Nicotinamide D-ribonucleotide (R02324, EC 2.7.1.22). Catalysed by nicotinamide/nicotinate riboside kinase: Nrk1.
